(S)-3-hydroxy-3-methylglutaryl-CoA degradation in Sciurus vulgaris

Class: Metabolic intermediate metabolism. Proteins placed by automatic annotation (unreviewed entries).

Sub-pathway: acetoacetate from (S)-3-hydroxy-3-methylglutaryl-CoA
Step 1 of 1: hydroxymethylglutaryl-CoA lyase (EC 4.1.3.4). Genes: HMGCL (A0A8D2ADM5), HMGCLL1 (A0A8D2B0C6)
  (3S)-3-hydroxy-3-methylglutaryl-CoA = acetoacetate + acetyl-CoA [RHEA:24404]
